Tetrahydrofolate interconversion in Luteibacter yeojuensis

Class: One-carbon metabolism. Proteins placed by automatic annotation (unreviewed entries).

Member: glycine hydroxymethyltransferase (EC 2.1.2.1). Genes: glyA (VI08_15935, A0A0F3KFC3), glyA (HBF32_16525, A0A7X5QXC0)
  (6R)-5,10-methylene-5,6,7,8-tetrahydrofolate + glycine + H2O = (6S)-5,6,7,8-tetrahydrofolate + L-serine [RHEA:15481]
Member: methylenetetrahydrofolate reductase (NADH) (EC 1.5.1.54); methylenetetrahydrofolate reductase [NAD(P)H] (EC 1.5.1.20). Genes: VI08_00165 (A0A0F3L161), metF (HBF32_10995, A0A7X5QV44)
  (6S)-5-methyl-5,6,7,8-tetrahydrofolate + NAD(+) = (6R)-5,10-methylene-5,6,7,8-tetrahydrofolate + NADH + H(+) [RHEA:19821]
Member: methylenetetrahydrofolate dehydrogenase (NADP(+)) (EC 1.5.1.5); methenyltetrahydrofolate cyclohydrolase (EC 3.5.4.9). Genes: folD (HBF32_04790, A0A7X5QST6)
  (6R)-5,10-methylene-5,6,7,8-tetrahydrofolate + NADP(+) = (6R)-5,10-methenyltetrahydrofolate + NADPH [RHEA:22812]
  (6R)-5,10-methenyltetrahydrofolate + H2O = (6R)-10-formyltetrahydrofolate + H(+) [RHEA:23700]
Member: methenyltetrahydrofolate cyclohydrolase (EC 3.5.4.9); methylenetetrahydrofolate dehydrogenase (NADP(+)) (EC 1.5.1.5). Genes: folD (VI08_17160, A0A0F3KA61)
  (6R)-5,10-methenyltetrahydrofolate + H2O = (6R)-10-formyltetrahydrofolate + H(+) [RHEA:23700]
  (6R)-5,10-methylene-5,6,7,8-tetrahydrofolate + NADP(+) = (6R)-5,10-methenyltetrahydrofolate + NADPH [RHEA:22812]
Other members. Genes: VI08_15395 (A0A0F3KFW7)
